Organism: Bos taurus. Proteins placed by automatic annotation (unreviewed entries).

Sub-pathway: (S)-dihydroorotate from bicarbonate
Step 2 of 3: aspartate carbamoyltransferase (EC 2.1.3.2); carbamoyl-phosphate synthase (glutamine-hydrolyzing) (EC 6.3.5.5); dihydroorotase (EC 3.5.2.3); carbamoyl-phosphate synthase (ammonia) (EC 6.3.4.16); glutaminase (EC 3.5.1.2). Genes: CAD (F1MVC0)
  carbamoyl phosphate + L-aspartate = N-carbamoyl-L-aspartate + phosphate + H(+) [RHEA:20013]
  hydrogencarbonate + L-glutamine + 2 ATP + H2O = carbamoyl phosphate + L-glutamate + 2 ADP + phosphate + 2 H(+) [RHEA:18633]
  (S)-dihydroorotate + H2O = N-carbamoyl-L-aspartate + H(+) [RHEA:24296]
  hydrogencarbonate + NH4(+) + 2 ATP = carbamoyl phosphate + 2 ADP + phosphate + 2 H(+) [RHEA:18029]
  L-glutamine + H2O = L-glutamate + NH4(+) [RHEA:15889]

Sub-pathway: orotate from (S)-dihydroorotate (quinone route)
Step 1 of 1: dihydroorotate dehydrogenase (quinone) (EC 1.3.5.2). Genes: DHODH (G8JKZ0)
  (S)-dihydroorotate + a quinone = orotate + a quinol [RHEA:30187]

Sub-pathway: UMP from orotate
Step 2 of 2: orotidine-5'-phosphate decarboxylase (EC 4.1.1.23); orotate phosphoribosyltransferase (EC 2.4.2.10). Genes: UMPS (A0A140T887)
  orotidine 5'-phosphate + H(+) = UMP + CO2 [RHEA:11596]
  orotidine 5'-phosphate + diphosphate = orotate + 5-phospho-alpha-D-ribose 1-diphosphate [RHEA:10380]

Pathway: UMP biosynthesis via de novo pathway (pyrimidine metabolism) in Bos taurus.
